Organism: Sphaeramia orbicularis. Proteins placed by automatic annotation (unreviewed entries).

Sub-pathway: FMN from riboflavin (ATP route)
Step 1 of 1: riboflavin kinase (EC 2.7.1.26). Genes: rfk (A0A673CK28)
  riboflavin + ATP = FMN + ADP + H(+) [RHEA:14357]

Pathway: FMN biosynthesis (cofactor biosynthesis) in Sphaeramia orbicularis.
